L-methionine biosynthesis via salvage pathway in Caulobacter mirabilis

Class: Amino-acid biosynthesis. Proteins placed by automatic annotation (unreviewed entries).

Sub-pathway: S-methyl-5-thio-alpha-D-ribose 1-phosphate from S-methyl-5'-thioadenosine (phosphorylase route)
Step 1 of 1: S-methyl-5'-thioadenosine phosphorylase (EC 2.4.2.28). Genes: mtnP (CSW64_04820, A0A2D2AUU8)
  S-methyl-5'-thioadenosine + phosphate = 5-(methylsulfanyl)-alpha-D-ribose 1-phosphate + adenine [RHEA:11852]
